EMBL GEMs Pajaroellobacter abortibovis BTF92 0548A 99 0131: Alanine and Aspartate Metabolism
Organism: Pajaroellobacter abortibovis BTF92 0548A 99 0131
4 reactions and 5 genes.
The model file names no subsystems; reactions are grouped by the subsystem or pathway that their identifiers have in BiGG, VMH, KEGG or MetaCyc, so a group may be only a fragment of its pathway.

1. Alanine racemase (ALAR), EC 5.1.1.1
   L-Alanine <-> D-Alanine  (cytosol)
   Genes: WP_075277499.1

2. L-alanine transaminase (ALATA_L), EC 2.6.1.2
   2-Oxoglutarate + L-Alanine <-> L-Glutamate + Pyruvate  (cytosol)
   Genes: WP_083604167.1

3. Aspartate transaminase (ASPTA), EC 2.6.1.1
   2-Oxoglutarate + L-Aspartate <-> L-Glutamate + Oxaloacetate  (cytosol)
   Genes: WP_075276309.1 or WP_083604167.1

4. Asparagine synthase (glutamine-hydrolysing) (ASNS1), EC 6.3.5.4
   L-Aspartate + ATP + L-Glutamine + H2O -> AMP + L-Asparagine + L-Glutamate + H+ + Diphosphate  (cytosol)
   Genes: WP_075276250.1 or WP_075277429.1

Genes: WP_075277499.1, WP_083604167.1, WP_075276250.1, WP_075277429.1, WP_075276309.1